# Lysosome - Mustela nigripes (black-footed ferret)
KEGG pathway mnp04142
Organism: Mustela nigripes (black-footed ferret) (Eukaryotes > Animals > Mammals > Carnivora)
Genes are placed on KEGG's reference pathway by orthology. The organism may not use every step.
Class: Cellular Processes > Transport and catabolism

Lysosomes are membrane-delimited organelles in animal cells serving as the cell's main digestive compartment to which all sorts of macromolecules are delivered for degradation. They contain more than 40 hydrolases in an acidic environment (pH of about 5). After synthesis in the ER, lysosomal enzymes are decorated with mannose-6-phosphate residues, which are recognized by mannose-6-phosphate receptors in the trans-Golgi network. They are packaged into clathrin-coated vesicles and are transported to late endosomes. Substances for digestion are acquired by the lysosomes via a series of processes including endocytosis, phagocytosis, and autophagy.

## Genes
PIKFYVE (132013506): 1-phosphatidylinositol 3-phosphate 5-kinase isoform X1 [K00921; EC 2.7.1.150]
LIPA (132016210): lysosomal acid lipase/cholesteryl ester hydrolase [K01052; EC 3.1.1.13]
PPT1 (132000627): palmitoyl-protein thioesterase 1 [K01074; EC 3.1.2.22]
PPT2 (132017834): lysosomal thioesterase PPT2 isoform X1 [K01074; EC 3.1.2.22]
NAGPA (132026926): N-acetylglucosamine-1-phosphodiester alpha-N-acetylglucosaminidase isoform X1 [K01125; EC 3.1.4.45]
GALNS (132005422): N-acetylgalactosamine-6-sulfatase [K01132; EC 3.1.6.4]
ARSA (132019066): arylsulfatase A isoform X1 [K01134; EC 3.1.6.8]
ARSB (132028756): arylsulfatase B [K01135; EC 3.1.6.12]
IDS (132007846): iduronate 2-sulfatase isoform X1 [K01136; EC 3.1.6.13]
GNS (132019459): N-acetylglucosamine-6-sulfatase [K01137; EC 3.1.6.14]
DNASE2B (132001065): deoxyribonuclease-2-beta isoform X1 [K01158; EC 3.1.22.1]
DNASE2 (132011038): deoxyribonuclease-2-alpha [K01158; EC 3.1.22.1]
NEU1 (132017817): sialidase-1 [K01186; EC 3.2.1.18]
GLA (132007308): alpha-galactosidase A [K01189; EC 3.2.1.22]
MANBA (132001782): beta-mannosidase isoform X1 [K01192; EC 3.2.1.25]
GUSB (132026662): beta-glucuronidase isoform X1 [K01195; EC 3.2.1.31]
HYAL3 (132011351): hyaluronidase-3 isoform X1 [K01197; EC 3.2.1.35]
HYAL2 (132011352): hyaluronidase-2 [K01197; EC 3.2.1.35]
HYAL1 (132011353): hyaluronidase-1 isoform X1 [K01197; EC 3.2.1.35]
SPAM1 (132014949): hyaluronidase PH-20 [K01197; EC 3.2.1.35]
HYAL4 (132016267): hyaluronidase-4 [K01197; EC 3.2.1.35]
132016268: hyaluronidase-4-like [K01197; EC 3.2.1.35]
GBA1 (132025904): lysosomal acid glucosylceramidase isoform X1 [K01201; EC 3.2.1.45]
GALC (132000116): galactocerebrosidase isoform X1 [K01202; EC 3.2.1.46]
NAGA (132019160): alpha-N-acetylgalactosaminidase isoform X1 [K01204; EC 3.2.1.49]
NAGLU (132004454): alpha-N-acetylglucosaminidase [K01205; EC 3.2.1.50]
FUCA1 (132001776): tissue alpha-L-fucosidase [K01206; EC 3.2.1.51]
FUCA2 (132018208): plasma alpha-L-fucosidase [K01206; EC 3.2.1.51]
IDUA (132003506): alpha-L-iduronidase isoform X1 [K01217; EC 3.2.1.76]
CTSC (132025329): dipeptidyl peptidase 1 isoform X1 [K01275; EC 3.4.14.1]
TPP1 (132023468): tripeptidyl-peptidase 1 [K01279; EC 3.4.14.9]
131998759: cathepsin G-like [K01319; EC 3.4.21.20]
CTSB (131999414): cathepsin B [K01363; EC 3.4.22.1]
132009244: procathepsin L-like [K01365; EC 3.4.22.15]
132009245: procathepsin L-like [K01365; EC 3.4.22.15]
CTSV (132024742): cathepsin L2 [K01365; EC 3.4.22.15]
CTSL (132025148): procathepsin L [K01365; EC 3.4.22.15]
CTSH (131998958): pro-cathepsin H [K01366; EC 3.4.22.16]
CTSS (132001448): cathepsin S [K01368; EC 3.4.22.27]
LGMN (132000080): legumain [K01369; EC 3.4.22.34]
CTSK (132001450): cathepsin K [K01371; EC 3.4.22.38]
CTSF (132018159): cathepsin F isoform X1 [K01373; EC 3.4.22.41]
CTSO (132000869): cathepsin O [K01374; EC 3.4.22.42]
CTSD (132016741): cathepsin D [K01379; EC 3.4.23.5]
CTSE (132025673): cathepsin E [K01382; EC 3.4.23.34]
AGA (132006323): N(4)-(beta-N-acetylglucosaminyl)-L-asparaginase isoform X1 [K01444; EC 3.5.1.26]
SGSH (132003571): N-sulphoglucosamine sulphohydrolase isoform X1 [K01565; EC 3.10.1.1]
ATP6V1H (132013103): V-type proton ATPase subunit H isoform X1 [K02144]
ATP6V1A (132012217): V-type proton ATPase catalytic subunit A [K02145; EC 7.1.2.2]
ATP6V0D1 (132005038): V-type proton ATPase subunit d 1 [K02146]
ATP6V0D2 (132014133): V-type proton ATPase subunit d 2 [K02146]
ATP6V1B2 (131998813): V-type proton ATPase subunit B, brain isoform [K02147]
ATP6V1B1 (132021465): V-type proton ATPase subunit B, kidney isoform [K02147]
ATP6V1C1 (132014219): V-type H+-transporting ATPase subunit C [K02148]
ATP6V1C2 (132021136): V-type H+-transporting ATPase subunit C [K02148]
ATP6V1D (132000046): V-type H+-transporting ATPase subunit D [K02149]
132005493: V-type H+-transporting ATPase subunit D [K02149]
ATP6V1E1 (132020404): V-type H+-transporting ATPase subunit E [K02150]
132020863: V-type H+-transporting ATPase subunit E [K02150]
ATP6V1E2 (132022597): V-type H+-transporting ATPase subunit E [K02150]
ATP6V1F (132015724): V-type H+-transporting ATPase subunit F [K02151]
ATP6V1G2 (132017783): V-type H+-transporting ATPase subunit G [K02152]
ATP6V1G1 (132024479): V-type H+-transporting ATPase subunit G [K02152]
ATP6V1G3 (132026149): V-type H+-transporting ATPase subunit G [K02152]
132015239: V-type H+-transporting ATPase subunit e [K02153]
ATP6V0E2 (132015583): V-type H+-transporting ATPase subunit e [K02153]
ATP6V0E1 (132028428): V-type H+-transporting ATPase subunit e [K02153]
ATP6V0A1 (132003734): V-type proton ATPase 116 kDa subunit a 1 isoform X1 [K02154]
ATP6V0A4 (132015663): V-type proton ATPase 116 kDa subunit a 4 [K02154]
TCIRG1 (132017705): V-type proton ATPase 116 kDa subunit a 3 isoform X1 [K02154]
ATP6V0A2 (132023083): V-type proton ATPase 116 kDa subunit a 2 [K02154]
ATP6V0C (132027004): V-type proton ATPase 16 kDa proteolipid subunit c [K02155]
ATP6V0B (132000741): V-type proton ATPase 21 kDa proteolipid subunit c'' [K03661]
ATP6AP1 (132007568): V-type proton ATPase subunit S1 [K03662]
LAMTOR3 (132001669): ragulator complex protein LAMTOR3 [K04370]
CLTA (132024604): clathrin light chain A isoform X1 [K04644]
CLTB (132028449): clathrin light chain B [K04645]
CLTC (132004285): clathrin heavy chain 1 isoform X1 [K04646]
CLTCL1 (132022975): clathrin heavy chain 2 [K04646]
MCOLN1 (132010912): mucolipin-1 [K04992]
MCOLN2 (132001073): mucolipin-2 isoform X1 [K04993]
MCOLN3 (132001966): mucolipin-3 isoform X1 [K04994]
CLCN7 (132027053): H(+)/Cl(-) exchange transporter 7 [K05016]
TLR3 (132006357): toll-like receptor 3 [K05401]
TLR7 (132007221): toll-like receptor 7 [K05404]
ABCA2 (132024217): ATP-binding cassette, subfamily A (ABC1), member 2 [K05642]
ABCA5 (132004183): ATP-binding cassette, subfamily A (ABC1), member 5 [K05648]
ABCB9 (132023101): ATP-binding cassette, subfamily B (MDR/TAP), member 9 [K05656]
PLA2G15 (132005216): phospholipase A2 group XV isoform X1 [K06129; EC 3.1.1.5]
CD63 (132019770): CD63 antigen [K06497]
CD68 (132004551): macrosialin [K06501]
LAMP1 (132002484): lysosome-associated membrane glycoprotein 1 isoform X1 [K06528]
LAMP2 (132007712): lysosome-associated membrane glycoprotein 2 isoform X1 [K06528]
CD164 (132018349): sialomucin core protein 24 [K06546]
LAMP3 (132012010): lysosome-associated membrane glycoprotein 3 isoform X1 [K06562]
IGF2R (132018441): cation-independent mannose-6-phosphate receptor [K06564]
MTOR (132001170): serine/threonine-protein kinase mTOR [K07203; EC 2.7.11.1]
RPTOR (132004086): regulatory-associated protein of mTOR [K07204]
RAB7A (132011609): ras-related protein Rab-7a [K07897; EC 3.6.5.2]
ARL8B (132011518): ADP-ribosylation factor-like protein 8 [K07955]
ARL8A (132025610): ADP-ribosylation factor-like protein 8 [K07955]
SLC2A6 (132024278): MFS transporter, SP family, solute carrier family 2 (facilitated glucose transporter), member 6 [K08144]
GNPTAB (132019325): N-acetylglucosamine-1-phosphotransferase subunits alpha/beta isoform X1 [K08239; EC 2.7.8.17]
MLST8 (132027015): target of rapamycin complex subunit LST8 isoform X1 [K08266]
BLOC1S4 (132004241): biogenesis of lysosome-related organelles complex 1 subunit 4 [K08366]
STX17 (132024563): syntaxin 17 [K08491]
SNAP29 (132023405): synaptosomal-associated protein 29 [K08509]
VAMP8 (132021397): vesicle-associated membrane protein 8 [K08512]
VAMP7 (132006924): vesicle-associated membrane protein 7 [K08515]
132007610: vesicle-associated membrane protein 8-like isoform X1 [K08515]
132020867: vesicle-associated membrane protein 7-like [K08515]
NAPSA (132005559): napsin-A [K08565; EC 3.4.23.-]
CTSZ (132022067): cathepsin Z [K08568; EC 3.4.18.1]
CTSW (132018425): cathepsin W [K08569; EC 3.4.22.-]
TFE3 (132006660): transcription factor E3 [K09105]
MITF (132011490): microphthalmia-associated transcription factor isoform X1 [K09455]
GNPTG (132027060): N-acetylglucosamine-1-phosphate transferase, gamma subunit [K10087]
M6PR (132019468): cation-dependent mannose-6-phosphate receptor isoform X1 [K10089]
132011389: toll-like receptor 9 isoform X1 [K10161]
TLR8 (132007351): toll-like receptor 8 isoform X1 [K10170]
HGSNAT (132006342): heparan-alpha-glucosaminide N-acetyltransferase [K10532; EC 2.3.1.78]
TELO2 (132027050): telomere length regulation protein TEL2 homolog [K11137]
AP2A1 (132005618): AP-2 complex subunit alpha-1 [K11824]
AP2A2 (132016632): AP-2 complex subunit alpha-2 isoform X1 [K11824]
AP2B1 (132004283): AP-2 complex subunit beta-1 [K11825]
132016125: AP-2 complex subunit beta-1 [K11825]
AP2M1 (132011993): AP-2 complex subunit mu-1 [K11826]
AP2S1 (132005217): AP-2 complex subunit sigma-1 [K11827]
SLC17A5 (132017927): MFS transporter, ACS family, solute carrier family 17 (sodium-dependent inorganic phosphate cotransporter), member 5 [K12301]
ENTPD4 (131999186): ectonucleoside triphosphate diphosphohydrolase 4 isoform X1 [K12305; EC 3.6.1.6]
MFSD8 (132002927): MFS transporter, DHA1 family, ceroid-lipofuscinosis neuronal protein 7 [K12307]
GLB1 (132011685): beta-galactosidase isoform X1 [K12309; EC 3.2.1.23]
CTBS (132001067): di-N-acetylchitobiase [K12310; EC 3.2.1.-]
MAN2B1 (132011019): lysosomal alpha-mannosidase [K12311; EC 3.2.1.24]
GAA (132003917): lysosomal alpha-glucosidase isoform X1 [K12316; EC 3.2.1.20]
SLC11A1 (132013541): natural resistance-associated macrophage protein 1 [K12347]
ASAH1 (132006334): acid ceramidase [K12348; EC 3.5.1.23]
SMPD1 (132023530): sphingomyelin phosphodiesterase [K12350; EC 3.1.4.12]
CLN6 (131999556): ceroid-lipofuscinosis neuronal protein 6 [K12359]
CLN8 (132006419): ceroid-lipofuscinosis neuronal protein 8 [K12360]
HEXA (131999193): beta-hexosaminidase subunit alpha [K12373; EC 3.2.1.52]
HEXB (132028731): beta-hexosaminidase subunit beta [K12373; EC 3.2.1.52]
PSAP (132016424): prosaposin [K12382]
GM2A (132027794): ganglioside GM2 activator [K12383]
SCARB2 (132007279): lysosome membrane protein 2 [K12384]
NPC1 (132022989): Niemann-Pick C1 protein [K12385]
CTNS (132003711): cystinosin [K12386]
LAPTM5 (132001947): lysosomal-associated transmembrane protein [K12387]
LAPTM4B (132014191): lysosomal-associated transmembrane protein [K12387]
LAPTM4A (132021158): lysosomal-associated transmembrane protein [K12387]
SORT1 (132001250): sortilin [K12388]
CLN3 (132026770): battenin [K12389]
CLN5 (132002803): ceroid-lipofuscinosis neuronal protein 5 [K12390]
AP1G2 (131999807): AP-1 complex subunit gamma-1 [K12391]
AP1G1 (132005757): AP-1 complex subunit gamma-1 [K12391]
AP1B1 (132023307): AP-1 complex subunit beta-1 [K12392]
AP1M2 (132010980): AP-1 complex subunit mu [K12393]
AP1M1 (132011121): AP-1 complex subunit mu [K12393]
AP1S2 (132006665): AP-1 complex subunit sigma 1/2 [K12394]
AP1S1 (132026576): AP-1 complex subunit sigma 1/2 [K12394]
AP1S3 (132013597): AP-1 complex subunit sigma-3 [K12395]
AP3D1 (132010741): AP-3 complex subunit delta [K12396]
AP3B2 (131999007): AP-3 complex subunit beta [K12397]
AP3B1 (132028750): AP-3 complex subunit beta [K12397]
AP3M2 (132006407): AP-3 complex subunit mu [K12398]
AP3M1 (132016527): AP-3 complex subunit mu [K12398]
AP4E1 (131999754): AP-4 complex subunit epsilon-1 [K12400]
AP4B1 (132001325): AP-4 complex subunit beta-1 [K12401]
AP4M1 (132026527): AP-4 complex subunit mu-1 [K12402]
AP4S1 (131999868): AP-4 complex subunit sigma-1 [K12403]
GGA3 (132004243): ADP-ribosylation factor-binding protein GGA [K12404]
GGA1 (132019245): ADP-ribosylation factor-binding protein GGA [K12404]
GGA2 (132026823): ADP-ribosylation factor-binding protein GGA [K12404]
CTSA (132021976): lysosomal protective protein [K13289; EC 3.4.16.5]
NPC2 (132000173): Niemann-Pick C2 protein [K13443]
SUMF1 (132011513): formylglycine-generating enzyme isoform X1 [K13444; EC 1.8.3.7]
TPCN2 (132017453): two pore channel protein 2 isoform X1 [K14077]
SLC36A4 (132025381): solute carrier family 36 (proton-coupled amino acid transporter) [K14209]
SLC36A3 (132027517): solute carrier family 36 (proton-coupled amino acid transporter) [K14209]
SLC36A2 (132027796): solute carrier family 36 (proton-coupled amino acid transporter) [K14209]
SLC36A1 (132028339): solute carrier family 36 (proton-coupled amino acid transporter) [K14209]
ACP5 (132011014): tartrate-resistant acid phosphatase type 5 [K14379; EC 3.1.3.2]
132008236: lysosomal acid phosphatase [K14410; EC 3.1.3.2]
132008431: lysosomal acid phosphatase [K14410; EC 3.1.3.2]
SLC15A3 (132020554): solute carrier family 15 (peptide/histidine transporter), member 3/4 [K14638]
SLC15A4 (132023742): solute carrier family 15 (peptide/histidine transporter), member 3/4 [K14638]
SLC38A9 (132028646): solute carrier family 38 (sodium-coupled neutral amino acid transporter), member 9 [K14995]
SLC29A3 (132016429): solute carrier family 29 (equilibrative nucleoside transporter), member 1/2/3 [K15014]
SLC29A1 (132018013): solute carrier family 29 (equilibrative nucleoside transporter), member 1/2/3 [K15014]
SLC29A2 (132018205): solute carrier family 29 (equilibrative nucleoside transporter), member 1/2/3 [K15014]
TFEB (132018070): transcription factor EB [K15590]
AKT1S1 (132006125): proline-rich AKT1 substrate 1 isoform X1 [K16184]
RRAGB (132007284): Ras-related GTP-binding protein A/B [K16185]
RRAGA (132024710): Ras-related GTP-binding protein A/B [K16185]
RRAGC (132002249): Ras-related GTP-binding protein C/D [K16186]
RRAGD (132018294): Ras-related GTP-binding protein C/D [K16186]
LAMTOR5 (132001280): ragulator complex protein LAMTOR5 [K16344]
132004968: ragulator complex protein LAMTOR5 [K16344]
BLOC1S2 (132016698): biogenesis of lysosome-related organelles complex 1 subunit 2 [K16750]
TPCN1 (132023186): two pore channel protein 1 isoform X1 [K16896]
VPS26A (132016367): vacuolar protein sorting-associated protein 26A/B [K18466]
132022500: vacuolar protein sorting-associated protein 26A/B [K18466]
VPS26B (132025735): vacuolar protein sorting-associated protein 26A/B [K18466]
VPS35 (132005971): vacuolar protein sorting-associated protein 35 [K18468]
AP5B1 (132018440): AP-5 complex subunit beta-1 [K19022]
AP5Z1 (132026450): AP-5 complex subunit zeta-1 [K19025]
SPG11 (131999708): spatacsin [K19026]
ZFYVE26 (132000057): zinc finger FYVE domain-containing protein 26 [K19027]
LITAF (132026899): lipopolysaccharide-induced tumor necrosis factor-alpha factor [K19363]
LITAFD (132027233): lITAF domain-containing protein [K19363]
VPS13C (131999290): vacuolar protein sorting-associated protein 13A/C [K19525]
VPS13A (132024793): vacuolar protein sorting-associated protein 13A/C [K19525]
SNAPIN (132025960): SNARE-associated protein Snapin [K20002]
OSBPL2 (132022079): oxysterol-binding protein-related protein 1/2 [K20174]
OSBPL1A (132023537): oxysterol-binding protein-related protein 1/2 [K20174]
VPS11 (132027092): vacuolar protein sorting-associated protein 11 [K20179]
VPS16 (132008143): vacuolar protein sorting-associated protein 16 [K20180]
132021778: vacuolar protein sorting-associated protein 16 [K20180]
VPS18 (131999644): vacuolar protein sorting-associated protein 18 [K20181]
VPS33A (132023116): vacuolar protein sorting-associated protein 33A [K20182]
VPS39 (131999665): Vam6/Vps39-like protein vacuolar protein sorting-associated protein 39 [K20183]
VPS41 (132016127): vacuolar protein sorting-associated protein 41 [K20184]
BLOC1S1 (132019769): biogenesis of lysosome-related organelles complex 1 subunit 1 [K20185]
BLOC1S5 (132017591): biogenesis of lysosome-related organelles complex 1 subunit 5 [K20187]
BLOC1S6 (131999725): biogenesis of lysosome-related organelles complex 1 subunit 6 [K20188]
DTNBP1 (132017619): dysbindin [K20189]
LAMTOR1 (132023904): ragulator complex protein LAMTOR1 [K20397]
LAMTOR2 (132025876): ragulator complex protein LAMTOR2 [K20398]
LAMTOR4 (132026540): ragulator complex protein LAMTOR4 [K20399]
DEPTOR (132014261): DEP domain-containing mTOR-interacting protein [K20402]
TTI1 (132021912): TELO2-interacting protein 1 homolog [K20403]
OSBP (132020746): oxysterol-binding protein 1 [K20456]
OSBPL7 (132003360): oxysterol-binding protein-related protein 3/6/7 [K20463]
OSBPL6 (132013868): oxysterol-binding protein-related protein 3/6/7 [K20463]
OSBPL3 (132015878): oxysterol-binding protein-related protein 3/6/7 [K20463]
OSBPL5 (132017118): oxysterol-binding protein-related protein 5 [K20464]
KXD1 (132011191): KxDL motif-containing protein 1 [K20818]
BORCS5 (132019496): BLOC-1 related complex subunit 5 [K20819]
BORCS6 (132004458): BLOC-1 related complex subunit 6 [K20820]
BORCS7 (132016742): BLOC-1 related complex subunit 7 [K20821]
BORCS8 (132011214): BLOC-1 related complex subunit 8 [K20822]
SLC11A2 (132019676): natural resistance-associated macrophage protein 2 [K21398]
FIG4 (132018357): phosphatidylinositol 3,5-bisphosphate 5-phosphatase [K22913; EC 3.1.3.-]
PLEKHM1 (132003395): pleckstrin homology domain-containing family M member 1 [K23282]
OSTM1 (132018340): osteopetrosis-associated transmembrane protein 1 (chloride channel 7 beta subunit) [K23863]
DMXL2 (131999758): rabconnectin-3a [K24155]
DMXL1 (132027377): rabconnectin-3a [K24155]
ROGDI (132026933): protein rogdi [K24628]
WDR7 (132023642): rabconnectin-3b [K24738]
TMEM175 (132003474): TMEM175 potassium channel family protein [K24915]
NCOA7 (132018140): nuclear receptor coactivator 7 [K25442]
LYSET (132000213): lysosomal enzyme trafficking factor [K26747]
GPR155 (132013847): lysosomal cholesterol signaling protein [K28455]
